Putative Transporters in Ruegeria pomeroyi DSS 3
Subsystem of EMBL GEMs Ruegeria pomeroyi DSS 3, a genome-scale metabolic model of Ruegeria pomeroyi DSS 3. It holds 3 reactions.
The model file names no subsystems; reactions are grouped by the subsystem or pathway that their identifiers have in BiGG, VMH, KEGG or MetaCyc, so a group may be only a fragment of its pathway.

reaction | equation | compartment | EC | gene rule | PMID
D-galactarte transport via proton symport, reversible | D-Galactarate [extracellular space] + H+ [extracellular space] ⇌ D-Galactarate [cytosol] + H+ [cytosol] | several | - | - | -
3-hydroxycinnamic acid transport via proton symport, reversible | 3-hydroxycinnamic acid [extracellular space] + H+ [extracellular space] ⇌ 3-hydroxycinnamic acid [cytosol] + H+ [cytosol] | several | - | - | -
3-(3-hydroxyphenyl)propionate transport via proton symport, reversible | 3-(3-hydroxy-phenyl)propionate [extracellular space] + H+ [extracellular space] ⇌ 3-(3-hydroxy-phenyl)propionate [cytosol] + H+ [cytosol] | several | - | - | -